DTTP biosynthesis in Alkaliphilus pronyensis

Class: Pyrimidine metabolism. Proteins placed by automatic annotation (unreviewed entries).

Member: thymidylate synthase (FAD) (EC 2.1.1.148). Genes: thyX (F8154_10605, A0A6I0F9I2)
  dUMP + (6R)-5,10-methylene-5,6,7,8-tetrahydrofolate + NADPH + H(+) = dTMP + (6S)-5,6,7,8-tetrahydrofolate + NADP(+) [RHEA:29043]
